Organism: Calcarius ornatus. Proteins placed by automatic annotation (unreviewed entries).

Other members. Genes: Th_0 (CALORN_R07342, A0A852A7F1)

Pathway: dopamine biosynthesis (catecholamine biosynthesis) in Calcarius ornatus.
